Borreliella burgdorferi K70
===========================

Carbohydrate-active enzymes of this genome, by CAZy family (locus or protein name [GenBank protein]).
Taxonomy ID: 139
Lineage: cellular organisms; Bacteria; Pseudomonadati; Spirochaetota; Spirochaetia; Spirochaetales; Borreliaceae; Borreliella
Glycoside Hydrolases (GH) in 8 proteins; GlycosylTransferases (GT) in 8 proteins; Carbohydrate Esterases (CE) in 1 proteins; Carbohydrate-Binding Modules (CBM) in 3 proteins

GH3 (2): FIT28_00002 [CAP3158113.1]; FIT28_00623 (BglX) [CAP3197086.1]
GH23 (1): FIT28_00257 (MltE) [CAP3174299.1]
GH63 (1): FIT28_00374 (TreA) [CAP3181305.1]
GH77 (1): FIT28_00161 [CAP3168169.1]
GHnc (3): FIT28_00741 (RlpA) [CAP3203812.1]; FIT28_00527 [CAP3191428.1]; FIT28_00715 (MltG) [CAP3202387.1]
GT2 (2): FIT28_00571 (WcaA) [CAP3194242.1]; FIT28_00189 (LapB) [CAP3170384.1]
GT4 (1): FIT28_00451 (RfaB) [CAP3186480.1]
GT28 (1): FIT28_00773 (MurG) [CAP3205256.1]
GT51 (1): FIT28_00738 (MrcA) [CAP3203562.1]
GT119 (2): FIT28_00300 (FtsW) [CAP3176891.1]; FIT28_00725 (RodA) [CAP3202852.1]
GTnc (1): FIT28_00670 [CAP3199616.1]
CE9 (1): FIT28_00146 (NagA) [CAP3167375.1]
CBM50 (1): FIT28_00768 (NlpD) [CAP3205065.1]
CBM50+CBM50 (1): FIT28_00260 (LysM) [CAP3174646.1]
CBM50+CBM50+CBM50+CBM50+CBM50 (1): FIT28_00629 (LysM) [CAP3197407.1]